A KEGG organism pathway
Organism: Hymenobacter cellulosilyticus (Prokaryotes > Bacteria > Bacteroidota > Hymenobacter)
Genes are placed on KEGG's reference pathway by orthology. The organism may not use every step.

Reactions
- Quinolinate => Nicotinate D-ribonucleotide. Nicotinate D-ribonucleotide + Diphosphate + CO2 <=> Quinolinate + 5-Phospho-alpha-D-ribose 1-diphosphate (R03348, EC 2.4.2.19). Catalysed by nicotinate-nucleotide pyrophosphorylase (carboxylating): nadC (MUN79_04635).
- Nicotinate D-ribonucleotide <=> Deamino-NAD+. ATP + Nicotinate D-ribonucleotide <=> Diphosphate + Deamino-NAD+ (R03005, EC 2.7.7.18). Catalysed by nicotinate-nucleotide adenylyltransferase: nadD (MUN79_00520).
- Nicotinate D-ribonucleotide <=> Nicotinate. Nicotinate D-ribonucleotide + Diphosphate + ADP + Orthophosphate <=> Nicotinate + 5-Phospho-alpha-D-ribose 1-diphosphate + ATP + H2O + H+ (R01724, EC 6.3.4.21). Catalysed by nicotinate phosphoribosyltransferase: MUN79_01970.
- Nicotinate D-ribonucleotide => Nicotinate D-ribonucleoside. Nicotinate D-ribonucleotide + H2O <=> Nicotinate D-ribonucleoside + Orthophosphate (R03346, EC 3.1.3.5). Catalysed by 5'/3'-nucleotidase: surE (MUN79_18685).
- Nicotinamide => Nicotinate. Nicotinamide + H2O <=> Nicotinate + Ammonia (R01268, EC 3.5.1.19). Catalysed by nicotinamidase/pyrazinamidase: pncA (MUN79_15280).
- Nicotinamide D-ribonucleotide <=> NAD+. ATP + Nicotinamide D-ribonucleotide <=> Diphosphate + NAD+ (R00137, EC 2.7.7.18). Catalysed by nicotinate-nucleotide adenylyltransferase: nadD.
- NAD+ => NADP+. ATP + NAD+ <=> ADP + NADP+ (R00104, EC 2.7.1.23). Catalysed by NAD+ kinase: MUN79_07620.
- NAD+ => Nicotinamide. NAD+ + Histone N6-acetyl-L-lysine + H2O <=> Nicotinamide + Histone-L-lysine + O-Acetyl-ADP-ribose + H+ (R10633, EC 2.3.1.286). Catalysed by NAD-dependent protein deacetylase/lipoamidase: MUN79_17340.
- NAD+ => Nicotinamide. NAD+ + Protein N6-acetyl-L-lysine + H2O <=> Nicotinamide + Protein lysine + O-Acetyl-ADP-ribose + H+ (R10634, EC 2.3.1.286). Catalysed by NAD-dependent protein deacetylase/lipoamidase: MUN79_17340.
- Nicotinamide D-ribonucleotide => Nicotinamide-beta-riboside. Nicotinamide D-ribonucleotide + H2O <=> Nicotinamide-beta-riboside + Orthophosphate (R02323, EC 3.1.3.5). Catalysed by 5'/3'-nucleotidase: surE.

The pathway described above: Nicotinate and nicotinamide metabolism - Hymenobacter cellulosilyticus
KEGG pathway hcu00760
Class: Metabolism > Metabolism of cofactors and vitamins
